Organism: Helicobacter valdiviensis. Proteins placed by automatic annotation (unreviewed entries).

Sub-pathway: 7,8-dihydroneopterin triphosphate from GTP
Step 1 of 1: GTP cyclohydrolase I (EC 3.5.4.16). Genes: folE (B6S12_07880, A0A2W6PM10)
  GTP + H2O = 7,8-dihydroneopterin 3'-triphosphate + formate + H(+) [RHEA:17473]

Pathway: 7,8-dihydroneopterin triphosphate biosynthesis (cofactor biosynthesis) in Helicobacter valdiviensis.
